Organism: Oryza nivara
Source: PlantRegMap
Method: promoter scan with the factor's binding motif, no further support

Genes with the motif in their promoter (759):
ONIVA09G12960, ONIVA10G21570, ONIVA03G05570, ONIVA10G15470, ONIVA02G09660, ONIVA04G09620, ONIVA09G08550, ONIVA08G21180, ONIVA03G27440, ONIVA02G31110, ONIVA01G47450, ONIVA01G41390, ONIVA10G02110, ONIVA10G20700, ONIVA02G30840, ONIVA10G06740, ONIVA06G26630, ONIVA05G28330, ONIVA08G13450, ONIVA07G23400, ONIVA06G18220, ONIVA06G17150, ONIVA11G12460, ONIVA05G03200, ONIVA03G10690,
ONIVA01G07970, ONIVA07G19500, ONIVA11G20210, ONIVA01G08750, ONIVA11G20380, ONIVA07G06630, ONIVA02G30090, ONIVA08G17810, ONIVA04G14480, ONIVA01G45390, ONIVA01G41890, ONIVA08G05520, ONIVA05G21760, ONIVA05G15560, ONIVA11G16000, ONIVA04G21000, ONIVA10G16600, ONIVA03G38240, ONIVA06G04450, ONIVA10G10200, ONIVA08G07280, ONIVA03G27070, ONIVA04G25680, ONIVA10G10750, ONIVA02G11030,
ONIVA01G39910, ONIVA12G02020, ONIVA08G06520, EPlONIG00000000770, ONIVA02G23050, ONIVA02G35140, ONIVA10G16090, ONIVA03G24530, ONIVA03G04930, EPlONIG00000001552, ONIVA02G00050, ONIVA03G21350, ONIVA01G04140, ONIVA08G21560, ONIVA05G11040, ONIVA08G24220, ONIVA07G18190, ONIVA11G17930, ONIVA08G21500, ONIVA04G13050, ONIVA10G07400, ONIVA09G16770, ONIVA09G18790, ONIVA07G05720, ONIVA10G07380,
ONIVA02G16670, ONIVA04G28180, ONIVA10G10370, ONIVA07G16330, ONIVA09G13580, ONIVA07G19580, ONIVA06G02180, ONIVA01G14170, ONIVA03G28460, ONIVA05G21770, ONIVA09G13950, ONIVA06G26970, ONIVA04G17630, ONIVA04G29470, ONIVA06G08230, ONIVA05G15760, ONIVA05G19710, ONIVA04G19840, ONIVA03G17400, ONIVA09G07050, ONIVA07G24780, ONIVA01G41800, ONIVA06G11190, ONIVA04G26370, ONIVA06G01430,
ONIVA06G19340, ONIVA03G27910, ONIVA03G36950, ONIVA10G09220, ONIVA02G24680, ONIVA02G39600, ONIVA03G29940, ONIVA03G13650, ONIVA05G27730, EPlONIG00000000719, ONIVA05G24460, ONIVA01G22630, ONIVA03G43820, ONIVA03G43620, ONIVA08G23190, ONIVA12G03310, ONIVA02G25840, ONIVA05G12980, ONIVA09G12580, ONIVA04G13010, ONIVA02G00650, ONIVA02G36310, ONIVA01G11680, ONIVA04G18480, ONIVA06G05310,
ONIVA05G05800, ONIVA03G19390, ONIVA02G02270, ONIVA03G11800, ONIVA06G23420, ONIVA01G07270, ONIVA08G24190, ONIVA01G07550, ONIVA01G35400, ONIVA06G14750, ONIVA04G17230, ONIVA09G07840, ONIVA01G18660, ONIVA01G46330, ONIVA05G23900, ONIVA07G20450, ONIVA11G12090, ONIVA10G04430, ONIVA04G22970, ONIVA01G21500, ONIVA12G17480, ONIVA10G15420, ONIVA05G16670, ONIVA04G19280, ONIVA01G35320,
ONIVA10G00790, ONIVA03G25040, ONIVA03G25130, ONIVA01G37690, ONIVA05G29550, ONIVA10G21540, ONIVA02G24990, EPlONIG00000000188, ONIVA01G20220, ONIVA03G22780, ONIVA04G19630, ONIVA08G17720, ONIVA02G12240, ONIVA03G17040, ONIVA02G34060, ONIVA03G13210, ONIVA01G31240, ONIVA01G12200, ONIVA06G28670, ONIVA10G02780, ONIVA09G16830, ONIVA05G09590, ONIVA11G11920, ONIVA03G35070, ONIVA12G16380,
ONIVA03G27990, ONIVA12G04090, ONIVA05G01970, ONIVA08G03910, ONIVA02G04640, ONIVA10G17400, ONIVA05G14460, ONIVA01G16450, ONIVA03G40010, ONIVA02G24670, ONIVA08G13560, ONIVA02G36700, ONIVA06G17170, ONIVA03G23680, ONIVA06G22710, ONIVA02G33690, ONIVA09G01810, ONIVA01G25760, ONIVA10G03740, ONIVA11G14010, ONIVA12G18610, ONIVA12G17240, ONIVA02G36480, ONIVA06G04290, ONIVA12G10140,
ONIVA01G32580, ONIVA11G23110, ONIVA09G14630, ONIVA09G03460, ONIVA07G09360, ONIVA09G09880, ONIVA03G07940, ONIVA03G25320, ONIVA10G07930, ONIVA02G24790, ONIVA05G25980, ONIVA08G23030, ONIVA04G05200, ONIVA03G18490, ONIVA08G01420, ONIVA02G14770, ONIVA07G10880, ONIVA01G16790, ONIVA03G31460, ONIVA12G11990, ONIVA03G10960, ONIVA09G19870, ONIVA09G13570, ONIVA10G21710, ONIVA05G00150,
ONIVA08G05070, ONIVA12G18760, ONIVA02G01540, ONIVA10G20970, ONIVA05G05650, ONIVA08G06660, ONIVA05G12660, ONIVA05G29300, ONIVA01G23760, ONIVA08G13700, ONIVA04G21370, ONIVA01G45700, ONIVA01G37630, ONIVA10G08950, ONIVA01G01120, ONIVA10G12950, ONIVA03G02570, ONIVA06G22280, ONIVA06G05740, ONIVA09G12050, ONIVA03G31160, ONIVA09G15120, ONIVA06G22560, EPlONIG00000001765, ONIVA02G21750,
ONIVA01G02560, ONIVA05G07460, ONIVA06G17450, ONIVA02G26870, ONIVA05G06560, ONIVA03G14090, ONIVA07G13070, ONIVA02G19270, ONIVA04G20610, ONIVA05G26690, ONIVA12G15230, ONIVA02G01630, ONIVA10G10670, ONIVA03G03210, ONIVA02G09900, EPlONIG00000000931, ONIVA04G26380, ONIVA08G07410, ONIVA10G11030, ONIVA10G00390, ONIVA03G03220, ONIVA08G09250, ONIVA01G41910, ONIVA09G11650, ONIVA11G19120,
ONIVA01G29290, ONIVA02G34430, ONIVA06G22550, ONIVA11G21240, ONIVA01G07700, ONIVA03G11480, ONIVA08G13020, ONIVA01G32240, ONIVA03G04630, ONIVA07G16100, ONIVA02G26230, ONIVA03G05640, ONIVA10G05210, ONIVA07G12400, ONIVA07G15400, ONIVA02G10090, ONIVA01G05100, ONIVA04G09740, ONIVA01G38020, ONIVA01G04670, ONIVA06G23770, ONIVA02G34770, ONIVA12G02730, ONIVA07G05920, ONIVA05G11320,
ONIVA06G14040, ONIVA04G19360, ONIVA08G22290, ONIVA01G35340, ONIVA09G03260, ONIVA08G00870, ONIVA11G06730, ONIVA01G26190, ONIVA11G15430, ONIVA04G23470, ONIVA01G37700, ONIVA02G29500, ONIVA10G22150, ONIVA10G03630, ONIVA01G42530, ONIVA03G01730, ONIVA07G16230, ONIVA12G01280, ONIVA03G28840, ONIVA01G42050, ONIVA04G08330, ONIVA02G12330, ONIVA07G18200, ONIVA04G18510, ONIVA02G19960,
ONIVA08G13950, ONIVA01G30790, ONIVA10G18560, ONIVA01G05240, ONIVA12G07180, ONIVA03G32170, ONIVA01G12540, ONIVA05G03690, ONIVA12G12820, ONIVA02G12410, ONIVA08G17700, ONIVA05G24920, ONIVA01G15120, ONIVA02G28900, ONIVA03G31240, ONIVA06G06790, ONIVA06G26870, ONIVA01G50880, ONIVA03G01940, ONIVA02G20680, ONIVA08G05740, ONIVA01G39120, ONIVA01G49480, ONIVA05G02570, ONIVA04G04210,
ONIVA03G12510, ONIVA07G16680, EPlONIG00000000995, ONIVA11G21340, ONIVA05G16140, ONIVA07G03400, ONIVA02G06390, ONIVA04G16790, ONIVA01G51720, ONIVA10G19180, ONIVA07G10870, ONIVA09G18630, ONIVA03G23420, ONIVA10G19870, ONIVA08G04810, ONIVA04G10140, ONIVA03G23780, ONIVA04G07290, ONIVA05G19700, ONIVA05G11630, ONIVA02G32080, ONIVA06G16050, ONIVA07G01840, ONIVA03G07000, ONIVA04G19720,
ONIVA07G10060, ONIVA06G02560, EPlONIG00000001851, ONIVA04G00150, ONIVA10G00360, ONIVA10G04820, ONIVA08G24510, ONIVA03G28570, ONIVA09G14310, ONIVA03G23480, ONIVA02G10390, ONIVA01G50070, ONIVA03G01950, ONIVA08G10050, ONIVA08G21580, ONIVA04G06960, ONIVA06G15510, ONIVA06G17250, ONIVA07G16310, ONIVA05G10820, ONIVA09G08130, ONIVA09G10120, ONIVA05G04810, ONIVA03G19270, ONIVA04G09170,
ONIVA02G14880, ONIVA08G10250, ONIVA01G18280, ONIVA03G28990, ONIVA09G09670, ONIVA11G08560, ONIVA06G04130, ONIVA07G12780, ONIVA08G24020, ONIVA05G03660, ONIVA07G07710, ONIVA07G12140, ONIVA06G03180, ONIVA12G10590, ONIVA02G32050, ONIVA09G08790, ONIVA08G14650, ONIVA08G03700, ONIVA10G03390, ONIVA12G06180, ONIVA09G17600, ONIVA12G02450, ONIVA01G21000, ONIVA11G07660, ONIVA10G11230,
ONIVA06G19970, ONIVA02G17460, ONIVA03G10940, ONIVA10G12690, ONIVA06G09970, ONIVA06G09900, ONIVA05G08300, ONIVA03G33240, ONIVA03G38060, ONIVA01G28260, ONIVA03G14070, ONIVA11G04180, ONIVA06G15320, ONIVA03G22830, ONIVA03G15570, ONIVA02G34460, ONIVA03G25520, ONIVA03G20150, ONIVA03G26250, ONIVA04G26030, ONIVA01G43190, ONIVA02G06040, ONIVA02G30830, ONIVA03G43410, ONIVA04G05910,
ONIVA11G04420, ONIVA06G22740, ONIVA08G19200, ONIVA07G05070, ONIVA03G42510, ONIVA03G28920, ONIVA11G10760, ONIVA04G09580, ONIVA08G05100, ONIVA01G22510, ONIVA07G26270, ONIVA01G25390, ONIVA01G11340, ONIVA07G11820, ONIVA05G10750, ONIVA02G07630, ONIVA06G05060, ONIVA05G09070, ONIVA03G25120, ONIVA10G10760, ONIVA02G08340, ONIVA11G18640, ONIVA03G20880, ONIVA06G05420, ONIVA08G09410,
ONIVA08G11140, ONIVA06G01800, ONIVA11G09750, EPlONIG00000001777, ONIVA12G13560, ONIVA05G01590, ONIVA05G03210, ONIVA01G05600, ONIVA10G11380, ONIVA04G14850, ONIVA04G21590, ONIVA03G11680, ONIVA02G19250, ONIVA05G16900, EPlONIG00000000617, ONIVA02G01510, ONIVA03G43060, ONIVA08G23550, ONIVA11G03830, ONIVA03G37330, ONIVA03G24920, ONIVA01G28880, ONIVA03G29770, ONIVA05G05450, ONIVA10G05980,
ONIVA09G15700, ONIVA09G14060, ONIVA08G25200, ONIVA06G29760, ONIVA08G21680, ONIVA12G09830, ONIVA02G24390, ONIVA10G14310, ONIVA12G11480, ONIVA12G16240, ONIVA01G11400, ONIVA06G06420, ONIVA08G05610, ONIVA01G27970, ONIVA06G04750, EPlONIG00000000449, ONIVA07G21220, ONIVA01G42020, ONIVA03G16890, ONIVA03G20210, ONIVA07G24710, ONIVA06G27260, ONIVA11G17190, ONIVA06G15100, ONIVA01G03050,
ONIVA12G14550, ONIVA07G20370, ONIVA01G29240, ONIVA11G21740, ONIVA01G30360, ONIVA01G01340, ONIVA06G25590, ONIVA09G17460, ONIVA01G20410, ONIVA09G18500, ONIVA02G36200, ONIVA01G46900, ONIVA10G21830, ONIVA02G12450, ONIVA05G11700, ONIVA03G43900, ONIVA05G25360, ONIVA01G49720, ONIVA06G29540, ONIVA09G15280, ONIVA08G12960, ONIVA03G00060, ONIVA01G01690, ONIVA06G04170, ONIVA10G18030,
ONIVA01G41070, ONIVA01G36350, ONIVA05G00750, EPlONIG00000001021, ONIVA01G12660, ONIVA04G06330, ONIVA07G25560, ONIVA11G04390, ONIVA09G17610, ONIVA02G01460, ONIVA07G17020, ONIVA04G09760, ONIVA02G32570, ONIVA03G37830, ONIVA02G16800, ONIVA02G30820, ONIVA06G08240, ONIVA12G16870, ONIVA11G11880, ONIVA02G17870, ONIVA12G11850, ONIVA07G15110, ONIVA08G09380, ONIVA01G13040, ONIVA03G24980,
ONIVA04G25480, ONIVA01G33630, ONIVA03G31790, ONIVA02G02670, ONIVA03G19750, ONIVA05G14300, ONIVA08G21190, ONIVA05G14830, ONIVA04G27330, ONIVA05G26770, ONIVA04G25110, ONIVA11G01970, ONIVA02G25720, ONIVA02G13740, ONIVA01G28250, ONIVA08G20610, ONIVA04G10170, ONIVA10G14030, ONIVA07G26400, ONIVA10G05120, ONIVA07G16700, ONIVA12G18240, ONIVA03G04330, ONIVA03G34420, ONIVA08G17940,
ONIVA10G09420, ONIVA04G18990, ONIVA02G16880, ONIVA02G33630, ONIVA09G02630, ONIVA08G19670, ONIVA11G03200, ONIVA01G15360, ONIVA04G28290, ONIVA04G13760, ONIVA07G24100, ONIVA06G16340, ONIVA04G14390, ONIVA01G10320, ONIVA06G03900, ONIVA01G32660, ONIVA03G39950, ONIVA04G26760, ONIVA01G07710, ONIVA01G24190, ONIVA09G16840, ONIVA12G17790, ONIVA01G01240, ONIVA07G23850, ONIVA05G21990,
ONIVA02G24160, ONIVA06G13330, ONIVA02G13750, ONIVA02G11510, ONIVA10G09290, ONIVA04G14270, ONIVA01G40300, ONIVA10G21180, ONIVA10G06320, ONIVA03G31120, ONIVA11G03500, ONIVA03G38780, ONIVA12G01910, ONIVA08G07820, ONIVA02G07840, ONIVA04G19370, EPlONIG00000001300, ONIVA05G16910, ONIVA01G04030, ONIVA11G19130, EPlONIG00000001321, ONIVA11G03420, ONIVA06G29970, ONIVA12G17570, ONIVA06G19910,
ONIVA03G11780, ONIVA06G13550, ONIVA01G22620, ONIVA03G05530, ONIVA05G21410, ONIVA03G43070, ONIVA05G11830, ONIVA01G21510, ONIVA06G07700, ONIVA10G01950, ONIVA12G15970, ONIVA02G02580, ONIVA02G04560, ONIVA08G10260, ONIVA02G17850, ONIVA10G21980, ONIVA01G03260, ONIVA08G12730, ONIVA03G04770, ONIVA05G17880, ONIVA09G02910, ONIVA01G15720, ONIVA08G11700, ONIVA08G11790, ONIVA02G00580,
ONIVA02G07950, ONIVA08G22640, ONIVA02G38070, ONIVA03G32910, EPlONIG00000000198, ONIVA02G25760, ONIVA03G03440, ONIVA04G00380, EPlONIG00000001909, ONIVA01G40600, ONIVA12G14980, ONIVA03G17600, ONIVA07G22010, ONIVA01G51770, ONIVA02G24880, ONIVA05G24290, ONIVA05G20990, ONIVA04G27780, ONIVA03G11380, ONIVA09G15610, ONIVA11G17330, ONIVA02G28250, ONIVA11G04710, ONIVA08G11040, ONIVA11G23020,
ONIVA03G07010, EPlONIG00000001553, ONIVA04G11370, ONIVA04G12540, ONIVA02G30370, ONIVA10G03980, ONIVA03G39970, ONIVA05G14840, ONIVA08G11770, ONIVA07G05640, ONIVA07G04850, ONIVA06G25400, ONIVA05G17150, ONIVA05G04030, EPlONIG00000001380, ONIVA03G21430, ONIVA10G11690, ONIVA03G43770, ONIVA10G13990, ONIVA02G08430, ONIVA03G07880, ONIVA11G14660, ONIVA02G12280, ONIVA03G05450, ONIVA01G46240,
ONIVA09G02490, ONIVA01G11560, ONIVA09G04790, ONIVA08G12110, ONIVA03G31050, ONIVA09G12320, ONIVA01G50900, ONIVA09G12300, ONIVA07G07530, ONIVA08G03480, ONIVA08G14440, ONIVA09G18820, ONIVA04G25120, ONIVA10G20770, ONIVA01G43250, ONIVA11G04250, ONIVA03G39980, ONIVA08G05660, ONIVA03G10350, ONIVA07G22220, ONIVA05G12680, ONIVA10G02130, ONIVA01G12080, ONIVA08G20230, ONIVA03G39610,
ONIVA02G37100, ONIVA08G20690, ONIVA04G04360, ONIVA03G43850, ONIVA10G18170, ONIVA05G20210, ONIVA02G34780, ONIVA02G15790, ONIVA03G28810

Regulon: ONIVA06G04660 targets
